# External stimuli response > symbiont > solute transport > lipid transporter (STR)

Organism: Coffea canephora
Source: MapMan bin assignment (PLAZA 5.0)

Genes assigned to this bin (2):
- Cc03_g12030
- Cc07_g07880

Identifier: 26.10.4.1
Parent bin: External stimuli response > symbiont > solute transport
